A KEGG organism pathway
Organism: Mycobacterium kansasii ATCC 12478 (Prokaryotes > Bacteria > Actinomycetota > Mycobacterium)
The steps and any description are KEGG's general ones. This genome's genes are matched to them by orthology.
Only part of this genome's gene assignments is listed here.

Genes:
* MKAN_02705: phospho-N-acetylmuramoyl-pentapeptide-transferase [K01000; EC 2.7.8.13]
* MKAN_20155: alanine racemase [K01775; EC 5.1.1.1]
* MKAN_23655: D-alanine--D-alanine ligase [K01921; EC 6.3.2.4]
* MKAN_02710: UDP-N-acetylmuramoyl-tripeptide--D-alanyl-D-alanine ligase [K01929; EC 6.3.2.10]
* MKAN_02690: UDP-diphospho-muramoylpentapeptide beta-N-acetylglucosaminyltransferase [K02563; EC 2.4.1.227]
* MKAN_10430: hypothetical protein [K08641; EC 3.4.13.22]

The pathway described above: Vancomycin resistance - Mycobacterium kansasii ATCC 12478
KEGG pathway mkn01502
Class: Human Diseases > Drug resistance: antimicrobial

Vancomycin (VCM) is a glycopeptide antibiotic agent that inhibits the synthesis of peptidolgycan in the production of bacterial cell walls. It is active in most Gram-positive bacteria and acts by binding to the D-Ala-D-Ala C-terminus of pentapeptide, thus blocking the addition of subunits to the peptidoglycan backbone. The resistance to VCM was first described among enterococci in the late 1980s in Europe. Subsequently, vancomycin-resistant enteococci (VRE) have been observed in many countries. The genes encoding resistance are carried on plasmids that can tranfer themselves from cell to cell and on tranponsons that can jump from plamids to the chromosome. Up to now, at least six resistance operon types are characterized, namely VanA, VanB, VanC, VanD, VanE and VanG. The VanA and VanB operons are detected on plasmids or in the chromosome, whereas the rest are found in the chromosome. In addition, Streptomyces, which is non-pathogenic, non-glycopeptide-producing actinomycete, also shows high-level resistance to VCM. In Streptomyces, novel genes (vanK and vanJ) are characterized with no counterparts found in the resistance clusters of pathogenic bacteria. The expression of vancomycin resistance pathway is induced by the VanS-VanR two component system, and D-Ala-D-Lac or D-Ala-D-Ser dipsipeptides are formed in place of D-Ala-D-Ala dipeptide. Thus, VCM cannot bind to pentadepsipeptide[D-Lac] or pentadepsipeptide[D-Ser]. The D-Ala-D-Lac variation shows high levels of resistance to VCM, especially in VanA type, wheras the D-Ala-D-Ser variation shows low levels of resistance. The modified pepidoglycan can interact with cross-linking enzymes (PBPs), thus cell wall is successfully formed.
